# Pyruvate metabolism - Candidatus Chazhemtobacterium aquaticus
KEGG pathway caqa00620
Organism: Candidatus Chazhemtobacterium aquaticus (Prokaryotes > Bacteria > Bacteria incertae sedis > Chazhemtobacterium)
Derived from the reference map by orthology, which does not show that the pathway is active here.
Only part of this genome's gene assignments is listed here.
Class: Metabolism > Carbohydrate metabolism

Reactions:
Pyruvate <=> Acetyl-CoA. 2 Reduced ferredoxin + Acetyl-CoA + CO2 + 2 H+ <=> 2 Oxidized ferredoxin + Pyruvate + CoA (R01196, EC 1.2.7.11). Catalysed by 2-oxoglutarate/2-oxoacid ferredoxin oxidoreductase subunit alpha: MICH65_0620; 2-oxoglutarate/2-oxoacid ferredoxin oxidoreductase subunit beta: MICH65_0619.
Pyruvate <=> Phosphoenolpyruvate. ATP + Pyruvate + H2O <=> AMP + Phosphoenolpyruvate + Orthophosphate (R00199, EC 2.7.9.2). Catalysed by pyruvate, water dikinase: MICH65_0627.
